One subsystem of EMBL GEMs Chlorobium phaeovibrioides DSM 265, a genome-scale metabolic model of Chlorobium phaeovibrioides DSM 265: 123 reactions and 35 genes.
The model file names no subsystems; reactions are grouped by the subsystem or pathway that their identifiers have in BiGG, VMH, KEGG or MetaCyc, so a group may be only a fragment of its pathway.

reaction | equation | compartment | EC | gene rule | PMID
3-oxoacyl-[acyl-carrier-protein] reductase (n-C4:0) | Acetoacetyl-ACP + H+ + NADPH <=> (3R)-3-Hydroxyacyl-[acyl-carrier protein] + NADP+ | cytosol | 1.1.1.100 | WP_011889450.1 or WP_011889715.1 or WP_011890415.1 or WP_011890845.1 | -
3-hydroxyacyl-[acyl-carrier-protein] dehydratase (n-C4:0) | (3R)-3-Hydroxyacyl-[acyl-carrier protein] => But-2-enoyl-[acyl-carrier protein] + H2O | cytosol | 4.2.1.58 | WP_011890663.1 | -
Enoyl-[acyl-carrier-protein] reductase (NADH) (n-C4:0) | But-2-enoyl-[acyl-carrier protein] + H+ + NADH => Butyryl-ACP (n-C4:0ACP) + NAD+ | cytosol | 2.3.1.- | WP_011889756.1 | -
3-oxoacyl-[acyl-carrier-protein] synthase (n-C6:0) | Butyryl-ACP (n-C4:0ACP) + H+ + Malonyl-[acyl-carrier protein] => 3-Oxohexanoyl-[acyl-carrier protein] + Acyl carrier protein + CO2 | cytosol | 2.3.1.86 | WP_011889448.1 or WP_011889452.1 | -
3-oxoacyl-[acyl-carrier-protein] reductase (n-C6:0) | 3-Oxohexanoyl-[acyl-carrier protein] + H+ + NADPH <=> (R)-3-Hydroxyhexanoyl-[acyl-carrier protein] + NADP+ | cytosol | 2.3.1.86 | WP_011889450.1 or WP_011889715.1 or WP_011890415.1 or WP_011890845.1 | -
3-hydroxyacyl-[acyl-carrier-protein] dehydratase (n-C6:0) | (R)-3-Hydroxyhexanoyl-[acyl-carrier protein] => H2O + Trans-Hex-2-enoyl-[acyl-carrier protein] | cytosol | 4.2.1.59 | WP_011890663.1 | -
Enoyl-[acyl-carrier-protein] reductase (NADH) (n-C6:0) | H+ + NADH + Trans-Hex-2-enoyl-[acyl-carrier protein] => Hexanoyl-ACP (n-C6:0ACP) + NAD+ | cytosol | 2.3.1.- | WP_011889756.1 | -
3-oxoacyl-[acyl-carrier-protein] synthase (n-C8:0) | H+ + Hexanoyl-ACP (n-C6:0ACP) + Malonyl-[acyl-carrier protein] => 3-Oxooctanoyl-[acyl-carrier protein] + Acyl carrier protein + CO2 | cytosol | 2.3.1.86 | WP_011889448.1 or WP_011889452.1 | -
3-oxoacyl-[acyl-carrier-protein] reductase (n-C8:0) | 3-Oxooctanoyl-[acyl-carrier protein] + H+ + NADPH <=> (R)-3-Hydroxyoctanoyl-[acyl-carrier protein] + NADP+ | cytosol | 2.3.1.86 | WP_011889450.1 or WP_011889715.1 or WP_011890415.1 or WP_011890845.1 | -
3-hydroxyacyl-[acyl-carrier-protein] dehydratase (n-C8:0) | (R)-3-Hydroxyoctanoyl-[acyl-carrier protein] => H2O + Trans-Oct-2-enoyl-[acyl-carrier protein] | cytosol | 4.2.1.59 | WP_011890663.1 | -
Enoyl-[acyl-carrier-protein] reductase (NADH) (n-C8:0) | H+ + NADH + Trans-Oct-2-enoyl-[acyl-carrier protein] => NAD+ + Octanoyl-ACP (n-C8:0ACP) | cytosol | 2.3.1.- | WP_011889756.1 | -
3-oxoacyl-[acyl-carrier-protein] synthase (n-C10:0) | H+ + Malonyl-[acyl-carrier protein] + Octanoyl-ACP (n-C8:0ACP) => 3-Oxodecanoyl-[acyl-carrier protein] + Acyl carrier protein + CO2 | cytosol | 2.3.1.86 | WP_011889448.1 or WP_011889452.1 | -
3-oxoacyl-[acyl-carrier-protein] reductase (n-C10:0) | 3-Oxodecanoyl-[acyl-carrier protein] + H+ + NADPH <=> (R)-3-Hydroxydecanoyl-[acyl-carrier protein] + NADP+ | cytosol | 2.3.1.86 | WP_011889450.1 or WP_011889715.1 or WP_011890415.1 or WP_011890845.1 | -
3-hydroxyacyl-[acyl-carrier-protein] dehydratase (n-C10:0) | (R)-3-Hydroxydecanoyl-[acyl-carrier protein] => H2O + Trans-Dec-2-enoyl-[acyl-carrier protein] | cytosol | 4.2.1.59 | WP_011890663.1 | -
Enoyl-[acyl-carrier-protein] reductase (NADH) (n-C10:0) | H+ + NADH + Trans-Dec-2-enoyl-[acyl-carrier protein] => Decanoyl-ACP (n-C10:0ACP) + NAD+ | cytosol | 2.3.1.- | WP_011889756.1 | -
3-oxoacyl-[acyl-carrier-protein] synthase (n-C12:0) | Decanoyl-ACP (n-C10:0ACP) + H+ + Malonyl-[acyl-carrier protein] => 3-Oxododecanoyl-[acyl-carrier protein] + Acyl carrier protein + CO2 | cytosol | 2.3.1.86 | WP_011889448.1 or WP_011889452.1 | -
3-oxoacyl-[acyl-carrier-protein] reductase (n-C12:0) | 3-Oxododecanoyl-[acyl-carrier protein] + H+ + NADPH <=> (R)-3-Hydroxydodecanoyl-[acyl-carrier protein] + NADP+ | cytosol | 2.3.1.86 | WP_011889450.1 or WP_011889715.1 or WP_011890415.1 or WP_011890845.1 | -
3-hydroxyacyl-[acyl-carrier-protein] dehydratase (n-C12:0) | (R)-3-Hydroxydodecanoyl-[acyl-carrier protein] => H2O + Trans-Dodec-2-enoyl-[acyl-carrier protein] | cytosol | 4.2.1.59 | WP_011890663.1 | -
Enoyl-[acyl-carrier-protein] reductase (NADH) (n-C12:0) | H+ + NADH + Trans-Dodec-2-enoyl-[acyl-carrier protein] => Dodecanoyl-ACP (n-C12:0ACP) + NAD+ | cytosol | 2.3.1.- | WP_011889756.1 | -
3-oxoacyl-[acyl-carrier-protein] synthase (n-C14:0) | Dodecanoyl-ACP (n-C12:0ACP) + H+ + Malonyl-[acyl-carrier protein] => 3-Oxotetradecanoyl-[acyl-carrier protein] + Acyl carrier protein + CO2 | cytosol | 2.3.1.86 | WP_011889448.1 or WP_011889452.1 | -
3-oxoacyl-[acyl-carrier-protein] reductase (n-C14:0) | 3-Oxotetradecanoyl-[acyl-carrier protein] + H+ + NADPH <=> (R)-3-Hydroxytetradecanoyl-[acyl-carrier protein] + NADP+ | cytosol | 2.3.1.86 | WP_011889450.1 or WP_011889715.1 or WP_011890415.1 or WP_011890845.1 | -
3-hydroxyacyl-[acyl-carrier-protein] dehydratase (n-C14:0) | (R)-3-Hydroxytetradecanoyl-[acyl-carrier protein] => H2O + Trans-Tetradec-2-enoyl-[acyl-carrier protein] | cytosol | 4.2.1.59 | WP_011890663.1 | -
Enoyl-[acyl-carrier-protein] reductase (NADH) (n-C14:0) | H+ + NADH + Trans-Tetradec-2-enoyl-[acyl-carrier protein] => Myristoyl-ACP (n-C14:0ACP) + NAD+ | cytosol | 2.3.1.- | WP_011889756.1 | -
3-oxoacyl-[acyl-carrier-protein] synthase (n-C16:0) | H+ + Malonyl-[acyl-carrier protein] + Myristoyl-ACP (n-C14:0ACP) => 3-Oxohexadecanoyl-[acyl-carrier protein] + Acyl carrier protein + CO2 | cytosol | 2.3.1.86 | WP_011889448.1 or WP_011889452.1 | -
3-oxoacyl-[acyl-carrier-protein] reductase (n-C16:0) | 3-Oxohexadecanoyl-[acyl-carrier protein] + H+ + NADPH <=> R-3-hydroxypalmitoyl-[acyl-carrier protein] + NADP+ | cytosol | 2.3.1.86 | WP_011889450.1 or WP_011889715.1 or WP_011890415.1 or WP_011890845.1 | -
3-hydroxyacyl-[acyl-carrier-protein] dehydratase (n-C16:0) | R-3-hydroxypalmitoyl-[acyl-carrier protein] => H2O + Trans-Hexadec-2-enoyl-[acyl-carrier protein] | cytosol | 4.2.1.59 | WP_011890663.1 | -
Enoyl-[acyl-carrier-protein] reductase (NADH) (n-C16:0) | H+ + NADH + Trans-Hexadec-2-enoyl-[acyl-carrier protein] => NAD+ + Palmitoyl-ACP (n-C16:0ACP) | cytosol | 1.3.1.9 | WP_011889756.1 | -
3-oxoacyl-[acyl-carrier-protein] synthase (n-C18:0) | H+ + Malonyl-[acyl-carrier protein] + Palmitoyl-ACP (n-C16:0ACP) => 3-Oxooctadecanoyl-[acyl-carrier protein] + Acyl carrier protein + CO2 | cytosol | 2.3.1.41 | WP_011889448.1 or WP_011889452.1 | -
3-oxoacyl-[acyl-carrier-protein] reductase (n-C18:0) | 3-Oxooctadecanoyl-[acyl-carrier protein] + H+ + NADPH <=> (R)-3-Hydroxyoctadecanoyl-[acyl-carrier protein] + NADP+ | cytosol | 1.1.1.100 | WP_011889450.1 or WP_011889715.1 or WP_011890415.1 or WP_011890845.1 | -
3-hydroxyacyl-[acyl-carrier-protein] dehydratase (n-C18:0) | (R)-3-Hydroxyoctadecanoyl-[acyl-carrier protein] => H2O + Trans-octadec-2-enoyl-[acyl-carrier protein] | cytosol | 4.2.1.61 | WP_011890663.1 | -
Enoyl-[acyl-carrier-protein] reductase (NADH) (n-C18:0) | H+ + NADH + Trans-octadec-2-enoyl-[acyl-carrier protein] => NAD+ + Octadecanoyl-ACP (n-C18:0ACP) | cytosol | 1.3.1.9 | WP_011889756.1 | -
Enoyl-[acyl-carrier-protein] reductase (NADPH) (n-C18:0) | H+ + NADPH + Trans-octadec-2-enoyl-[acyl-carrier protein] => NADP+ + Octadecanoyl-ACP (n-C18:0ACP) | cytosol | 1.3.1.10 | WP_011889756.1 | -
Acyl-[acyl-carrier-protein] synthetase (n-C14:0) | Acyl carrier protein + ATP + Tetradecanoate (n-C14:0) => AMP + Myristoyl-ACP (n-C14:0ACP) + Diphosphate | cytosol | 6.2.1.20 | - | -
Acyl-[acyl-carrier-protein] synthetase  (n-C14:1) | Acyl carrier protein + ATP + Tetradecenoate (n-C14:1) => AMP + Diphosphate + Cis-tetradec-7-enoyl-[acyl-carrier protein] (n-C14:1) | cytosol | 6.2.1.20 | - | -
3-oxoacyl-[acyl-carrier-protein] synthase (n-C16:1) | H+ + Malonyl-[acyl-carrier protein] + Cis-tetradec-7-enoyl-[acyl-carrier protein] (n-C14:1) => 3-oxo-cis-palm-9-eoyl-[acyl-carrier protein] + Acyl carrier protein + CO2 | cytosol | 2.3.1.41 | WP_011889448.1 or WP_011889452.1 | -
3-oxoacyl-[acyl-carrier-protein] reductase (n-C16:1) | 3-oxo-cis-palm-9-eoyl-[acyl-carrier protein] + H+ + NADPH => (R)-3-hydroxy-cis-palm-9-eoyl-[acyl-carrier protein] + NADP+ | cytosol | 1.1.1.100 | WP_011889450.1 or WP_011889715.1 or WP_011890415.1 or WP_011890845.1 | -
3-hydroxyacyl-[acyl-carrier-protein] dehydratase (n-C16:1) | (R)-3-hydroxy-cis-palm-9-eoyl-[acyl-carrier protein] => H2O + Trans-3-cis-9-palmitoleoyl-[acyl-carrier protein] | cytosol | 4.2.1.61 | WP_011890663.1 | -
Enoyl-[acyl-carrier-protein] reductase (NADH) (n-C16:1) | H+ + NADH + Trans-3-cis-9-palmitoleoyl-[acyl-carrier protein] => Cis-hexadec-9-enoyl-[acyl-carrier protein] (n-C16:1) + NAD+ | cytosol | 1.3.1.9 | WP_011889756.1 | -
3-oxoacyl-[acyl-carrier-protein] synthase (n-C18:1) | H+ + Cis-hexadec-9-enoyl-[acyl-carrier protein] (n-C16:1) + Malonyl-[acyl-carrier protein] => 3-oxo-cis-vacc-11-enoyl-[acyl-carrier protein] + Acyl carrier protein + CO2 | cytosol | 2.3.1.179 | WP_011889448.1 or WP_011889452.1 | -
3-oxoacyl-[acyl-carrier-protein] reductase (n-C18:1) | 3-oxo-cis-vacc-11-enoyl-[acyl-carrier protein] + H+ + NADPH => (R)-3-hydroxy-cis-vacc-11-enoyl-[acyl-carrier protein] + NADP+ | cytosol | 1.1.1.100 | WP_011889450.1 or WP_011889715.1 or WP_011890415.1 or WP_011890845.1 | -
3-hydroxyacyl-[acyl-carrier-protein] dehydratase (n-C18:1) | (R)-3-hydroxy-cis-vacc-11-enoyl-[acyl-carrier protein] => H2O + Trans-3-cis-11-vacceoyl-[acyl-carrier protein] | cytosol | 4.2.1.61 | WP_011890663.1 | -
Enoyl-[acyl-carrier-protein] reductase (NADH) (n-C18:1) | H+ + NADH + Trans-3-cis-11-vacceoyl-[acyl-carrier protein] => NAD+ + Cis-octadec-11-enoyl-[acyl-carrier protein] (n-C18:1) | cytosol | 1.3.1.9 | WP_011889756.1 | -
Enoyl-[acyl-carrier-protein] reductase (NADPH) (n-C18:1) | H+ + NADPH + Trans-3-cis-11-vacceoyl-[acyl-carrier protein] => NADP+ + Cis-octadec-11-enoyl-[acyl-carrier protein] (n-C18:1) | cytosol | 1.3.1.10 | WP_011889756.1 | -
Acyl-[acyl-carrier-protein] synthetase  (n-C16:0) | Acyl carrier protein + ATP + Hexadecanoate (n-C16:0) => AMP + Palmitoyl-ACP (n-C16:0ACP) + Diphosphate | cytosol | 6.2.1.20 | - | -
Acyl-[acyl-carrier-protein] synthetase  (n-C16:1) | Acyl carrier protein + ATP + Hexadecenoate (n-C16:1) => AMP + Cis-hexadec-9-enoyl-[acyl-carrier protein] (n-C16:1) + Diphosphate | cytosol | - | - | -
Acyl-[acyl-carrier-protein] synthetase  (n-C10:0) | Acyl carrier protein + ATP + Decanoate (n-C10:0) => AMP + Decanoyl-ACP (n-C10:0ACP) + Diphosphate | cytosol | 6.2.1.20 | - | -
Enoyl-[acyl-carrier-protein] reductase (NADPH) (n-C16:1) | H+ + NADPH + Trans-3-cis-9-palmitoleoyl-[acyl-carrier protein] => Cis-hexadec-9-enoyl-[acyl-carrier protein] (n-C16:1) + NADP+ | cytosol | 1.3.1.10 | WP_011889756.1 | -
Enoyl-[acyl-carrier-protein] reductase (NADPH) (n-C16:0) | H+ + NADPH + Trans-Hexadec-2-enoyl-[acyl-carrier protein] => NADP+ + Palmitoyl-ACP (n-C16:0ACP) | cytosol | 1.3.1.10 | WP_011889756.1 | -
Enoyl-[acyl-carrier-protein] reductase (NADPH) (n-C14:0) | H+ + NADPH + Trans-Tetradec-2-enoyl-[acyl-carrier protein] => Myristoyl-ACP (n-C14:0ACP) + NADP+ | cytosol | 2.3.1.86 | WP_011889756.1 | -
Enoyl-[acyl-carrier-protein] reductase (NADPH) (n-C12:0) | H+ + NADPH + Trans-Dodec-2-enoyl-[acyl-carrier protein] => Dodecanoyl-ACP (n-C12:0ACP) + NADP+ | cytosol | 2.3.1.86 | WP_011889756.1 | -
Enoyl-[acyl-carrier-protein] reductase (NADPH) (n-C10:0) | H+ + NADPH + Trans-Dec-2-enoyl-[acyl-carrier protein] => Decanoyl-ACP (n-C10:0ACP) + NADP+ | cytosol | 2.3.1.86 | WP_011889756.1 | -
Trans-2-decenoyl-ACP isomerase | Trans-Dec-2-enoyl-[acyl-carrier protein] <=> Cis-dec-3-enoyl-[acyl-carrier protein] (n-C10:1) | cytosol | - | WP_011890663.1 | -
3-oxoacyl-[acyl-carrier-protein] synthase (n-C12:1) | Cis-dec-3-enoyl-[acyl-carrier protein] (n-C10:1) + H+ + Malonyl-[acyl-carrier protein] => 3-oxo-cis-dodec-5-enoyl-[acyl-carrier protein] + Acyl carrier protein + CO2 | cytosol | 2.3.1.41 | WP_011889448.1 or WP_011889452.1 | -
3-oxoacyl-[acyl-carrier-protein] reductase (n-C12:1) | 3-oxo-cis-dodec-5-enoyl-[acyl-carrier protein] + H+ + NADPH => (R)-3-hydroxy-cis-dodec-5-enoyl-[acyl-carrier protein] + NADP+ | cytosol | 1.1.1.100 | WP_011889450.1 or WP_011889715.1 or WP_011890415.1 or WP_011890845.1 | -
3-hydroxyacyl-[acyl-carrier-protein] dehydratase (n-C12:1) | (R)-3-hydroxy-cis-dodec-5-enoyl-[acyl-carrier protein] => H2O + Trans-3-cis-5-dodecenoyl-[acyl-carrier protein] | cytosol | 4.2.1.61 | WP_011890663.1 | -
Enoyl-[acyl-carrier-protein] reductase (NADH) (n-C12:1) | H+ + NADH + Trans-3-cis-5-dodecenoyl-[acyl-carrier protein] => Cis-dodec-5-enoyl-[acyl-carrier protein] (n-C12:1) + NAD+ | cytosol | 1.3.1.9 | WP_011889756.1 | -
3-oxoacyl-[acyl-carrier-protein] synthase (n-C14:1) | Cis-dodec-5-enoyl-[acyl-carrier protein] (n-C12:1) + H+ + Malonyl-[acyl-carrier protein] => 3-oxo-cis-myristol-7-eoyl-[acyl-carrier protein] + Acyl carrier protein + CO2 | cytosol | 2.3.1.41 | WP_011889448.1 or WP_011889452.1 | -
3-oxoacyl-[acyl-carrier-protein] reductase (n-C14:1) | 3-oxo-cis-myristol-7-eoyl-[acyl-carrier protein] + H+ + NADPH => (R)-3-hydroxy-cis-myristol-7-eoyl-[acyl-carrier protein] + NADP+ | cytosol | 1.1.1.100 | WP_011889450.1 or WP_011889715.1 or WP_011890415.1 or WP_011890845.1 | -
3-hydroxyacyl-[acyl-carrier-protein] dehydratase (n-C14:1) | (R)-3-hydroxy-cis-myristol-7-eoyl-[acyl-carrier protein] => H2O + Trans-3-cis-7-myristoleoyl-[acyl-carrier protein] | cytosol | 4.2.1.61 | WP_011890663.1 | -
Enoyl-[acyl-carrier-protein] reductase (NADH) (n-C14:1) | H+ + NADH + Trans-3-cis-7-myristoleoyl-[acyl-carrier protein] => NAD+ + Cis-tetradec-7-enoyl-[acyl-carrier protein] (n-C14:1) | cytosol | 1.3.1.9 | WP_011889756.1 | -
Enoyl-[acyl-carrier-protein] reductase (NADPH) (n-C14:1) | H+ + NADPH + Trans-3-cis-7-myristoleoyl-[acyl-carrier protein] => NADP+ + Cis-tetradec-7-enoyl-[acyl-carrier protein] (n-C14:1) | cytosol | 1.3.1.10 | WP_011889756.1 | -
Enoyl-[acyl-carrier-protein] reductase (NADPH) (n-C12:1) | H+ + NADPH + Trans-3-cis-5-dodecenoyl-[acyl-carrier protein] => Cis-dodec-5-enoyl-[acyl-carrier protein] (n-C12:1) + NADP+ | cytosol | 1.3.1.10 | WP_011889756.1 | -
Enoyl-[acyl-carrier-protein] reductase (NADPH) (n-C8:0) | H+ + NADPH + Trans-Oct-2-enoyl-[acyl-carrier protein] => NADP+ + Octanoyl-ACP (n-C8:0ACP) | cytosol | 2.3.1.86 | WP_011889756.1 | -
Enoyl-[acyl-carrier-protein] reductase (NADPH) (n-C6:0) | H+ + NADPH + Trans-Hex-2-enoyl-[acyl-carrier protein] => Hexanoyl-ACP (n-C6:0ACP) + NADP+ | cytosol | 2.3.1.86 | WP_011889756.1 | -
Enoyl-[acyl-carrier-protein] reductase (NADPH) (n-C4:0) | But-2-enoyl-[acyl-carrier protein] + H+ + NADPH => Butyryl-ACP (n-C4:0ACP) + NADP+ | cytosol | 2.3.1.86 | WP_011889756.1 | -
D-alanine-D-alanine ligase (reversible) | 2 D-Alanine + ATP <=> ADP + D-Alanyl-D-alanine + H+ + Phosphate | cytosol | 6.3.2.4 | WP_011889963.1 | -
UDP-N-acetylmuramoyl-L-alanyl-D-glutamyl-meso-2,6-diaminopimeloyl-D-alanyl-D-alanine synthetase | D-Alanyl-D-alanine + ATP + UDP-N-acetylmuramoyl-L-alanyl-D-gamma-glutamyl-meso-2,6-diaminopimelate => ADP + H+ + Phosphate + UDP-N-acetylmuramoyl-L-alanyl-D-glutamyl-meso-2,6-diaminopimeloyl-D-alanyl-D-alanine | cytosol | 6.3.2.10 | WP_011890987.1 | -
Phospho-N-acetylmuramoyl-pentapeptide-transferase (meso-2,6-diaminopimelate) | Undecaprenyl phosphate + UDP-N-acetylmuramoyl-L-alanyl-D-glutamyl-meso-2,6-diaminopimeloyl-D-alanyl-D-alanine => Undecaprenyl-diphospho-N-acetylmuramoyl-L-alanyl-D-glutamyl-meso-2,6-diaminopimeloyl-D-alanyl-D-alanine + UMP | cytosol | 2.7.8.13 | WP_011890986.1 | -
UDP-N-acetylglucosamine-N-acetylmuramyl-(pentapeptide)pyrophosphoryl-undecaprenol N-acetylglucosamine transferase | UDP-N-acetyl-D-glucosamine + Undecaprenyl-diphospho-N-acetylmuramoyl-L-alanyl-D-glutamyl-meso-2,6-diaminopimeloyl-D-alanyl-D-alanine => H+ + Undecaprenyl-diphospho-N-acetylmuramoyl-(N-acetylglucosamine)-L-ala-D-glu-meso-2,6-diaminopimeloyl-D-ala-D-ala + UDP | cytosol | 2.4.1.227 | WP_011890983.1 | -
Fatty-acid-CoA ligase (decanoate transport via vectoral Co-A coupling) | ATP [cytosol] + CoA [cytosol] + Decanoate (n-C10:0) [periplasm] + H+ [periplasm] => AMP [cytosol] + Decanoyl-CoA (n-C10:0CoA) [cytosol] + H+ [cytosol] + Diphosphate [cytosol] | several | - | WP_011890169.1 | -
Fatty-acid-CoA thioesterase (decanoate) | Decanoyl-CoA (n-C10:0CoA) + H2O => CoA + Decanoate (n-C10:0) + H+ | cytosol | 3.1.2.2 | - | -
Fatty-acid-CoA ligase (dodecanoate transport via vectoral Co-A coupling) | ATP [cytosol] + CoA [cytosol] + Dodecanoate (n-C12:0) [periplasm] + H+ [periplasm] => AMP [cytosol] + Dodecanoyl-CoA (n-C12:0CoA) [cytosol] + H+ [cytosol] + Diphosphate [cytosol] | several | - | WP_011890169.1 | -
Fatty-acid-CoA ligase (tetradecanoate transport via vectoral Co-A coupling) | ATP [cytosol] + CoA [cytosol] + H+ [periplasm] + Tetradecanoate (n-C14:0) [periplasm] => AMP [cytosol] + H+ [cytosol] + Diphosphate [cytosol] + Tetradecanoyl-CoA (n-C14:0CoA) [cytosol] | several | - | WP_011890169.1 | -
Fatty-acid-CoA thioesterase (tetradecanoate) | H2O + Tetradecanoyl-CoA (n-C14:0CoA) => CoA + H+ + Tetradecanoate (n-C14:0) | cytosol | 3.1.2.2 | - | -
Fatty-acid-CoA ligase (tetradecenoate transport via vectoral Co-A coupling) | ATP [cytosol] + CoA [cytosol] + H+ [periplasm] + Tetradecenoate (n-C14:1) [periplasm] => AMP [cytosol] + H+ [cytosol] + Diphosphate [cytosol] + Tetradecenoyl-CoA (n-C14:1CoA) [cytosol] | several | - | WP_011890169.1 | -
Fatty-acid-CoA thioesterase (tetradecenoate) | H2O + Tetradecenoyl-CoA (n-C14:1CoA) => CoA + H+ + Tetradecenoate (n-C14:1) | cytosol | - | - | -
Fatty-acid-CoA ligase (hexadecanoate transport via vectoral Co-A coupling) | ATP [cytosol] + CoA [cytosol] + H+ [periplasm] + Hexadecanoate (n-C16:0) [periplasm] => AMP [cytosol] + H+ [cytosol] + Palmitoyl-CoA (n-C16:0CoA) [cytosol] + Diphosphate [cytosol] | several | - | WP_011890169.1 | -
Fatty-acid-CoA thioesterase (hexadecanoate) | H2O + Palmitoyl-CoA (n-C16:0CoA) => CoA + H+ + Hexadecanoate (n-C16:0) | cytosol | 3.1.2.22 | - | -
Fatty-acid-CoA ligase (hexadecenoate transport via vectoral Co-A coupling) | ATP [cytosol] + CoA [cytosol] + H+ [periplasm] + Hexadecenoate (n-C16:1) [periplasm] => AMP [cytosol] + H+ [cytosol] + Hexadecenoyl-CoA (n-C16:1CoA) [cytosol] + Diphosphate [cytosol] | several | - | WP_011890169.1 | -
Fatty-acid-CoA thioesterase (hexadecenoate) | H2O + Hexadecenoyl-CoA (n-C16:1CoA) => CoA + H+ + Hexadecenoate (n-C16:1) | cytosol | - | - | -
Fatty-acid-CoA ligase (octadecanoate transport via vectoral Co-A coupling) | ATP [cytosol] + CoA [cytosol] + H+ [periplasm] + Octadecanoate (n-C18:0) [periplasm] => AMP [cytosol] + H+ [cytosol] + Diphosphate [cytosol] + Stearoyl-CoA (n-C18:0CoA) [cytosol] | several | - | WP_011890169.1 | -
Fatty-acid-CoA thioesterase (octadecanoate) | H2O + Stearoyl-CoA (n-C18:0CoA) => CoA + H+ + Octadecanoate (n-C18:0) | cytosol | 3.1.2.2 | - | -
Fatty-acid-CoA ligase (octadecenoate transport via vectoral Co-A coupling) | ATP [cytosol] + CoA [cytosol] + H+ [periplasm] + Octadecenoate (n-C18:1) [periplasm] => AMP [cytosol] + H+ [cytosol] + Octadecenoyl-CoA (n-C18:1CoA) [cytosol] + Diphosphate [cytosol] | several | - | WP_011890169.1 | -
Fatty-acid-CoA thioesterase (octadecenoate) | H2O + Octadecenoyl-CoA (n-C18:1CoA) => CoA + H+ + Octadecenoate (n-C18:1) | cytosol | - | - | -
Fatty-acid-CoA ligase (hexanoate transport via vectoral Co-A coupling) | ATP [cytosol] + CoA [cytosol] + H+ [periplasm] + Hexanoate (n-C6:0) [periplasm] => AMP [cytosol] + H+ [cytosol] + Hexanoyl-CoA (n-C6:0CoA) [cytosol] + Diphosphate [cytosol] | several | - | WP_011890169.1 | -
Fatty-acid-CoA thioesterase (hexanoate) | H2O + Hexanoyl-CoA (n-C6:0CoA) => CoA + H+ + Hexanoate (n-C6:0) | cytosol | - | - | -
Fatty-acid-CoA ligase (octanoate transport via vectoral Co-A coupling) | ATP [cytosol] + CoA [cytosol] + H+ [periplasm] + Octanoate (n-C8:0) [periplasm] => AMP [cytosol] + H+ [cytosol] + Octanoyl-CoA (n-C8:0CoA) [cytosol] + Diphosphate [cytosol] | several | - | WP_011890169.1 | -
Fatty-acid-CoA thioesterase (octanoate) | H2O + Octanoyl-CoA (n-C8:0CoA) => CoA + H+ + Octanoate (n-C8:0) | cytosol | - | - | -
Glucosamine-1-phosphate N-acetyltransferase | Acetyl-CoA + D-Glucosamine 1-phosphate => N-Acetyl-D-glucosamine 1-phosphate + CoA + H+ | cytosol | 2.3.1.157 | WP_011890357.1 or WP_011890785.1 | -
UDP-N-acetylglucosamine diphosphorylase | N-Acetyl-D-glucosamine 1-phosphate + H+ + UTP => Diphosphate + UDP-N-acetyl-D-glucosamine | cytosol | 2.7.7.23 | WP_011890357.1 or WP_011890785.1 | -
UDP-N-acetylglucosamine 1-carboxyvinyltransferase | Phosphoenolpyruvate + UDP-N-acetyl-D-glucosamine => Phosphate + UDP-N-acetyl-3-O-(1-carboxyvinyl)-D-glucosamine | cytosol | 2.5.1.7 | WP_011890449.1 | -
UDP-N-acetylenolpyruvoylglucosamine reductase | H+ + NADPH + UDP-N-acetyl-3-O-(1-carboxyvinyl)-D-glucosamine => NADP+ + UDP-N-acetylmuramate | cytosol | 1.3.1.98 | WP_011890238.1 or WP_041470114.1 | -
UDP-N-acetylmuramoyl-L-alanine synthetase | L-Alanine + ATP + UDP-N-acetylmuramate => ADP + H+ + Phosphate + UDP-N-acetylmuramoyl-L-alanine | cytosol | 6.3.2.8 | WP_011890982.1 | -
UDP-N-acetylmuramoyl-L-alanyl-D-glutamate synthetase | ATP + D-Glutamate + UDP-N-acetylmuramoyl-L-alanine => ADP + H+ + Phosphate + UDP-N-acetylmuramoyl-L-alanyl-D-glutamate | cytosol | 6.3.2.9 | WP_011890985.1 | -
UDP-N-acetylmuramoyl-L-alanyl-D-glutamyl-meso-2,6-diaminopimelate synthetase | Meso-2,6-Diaminoheptanedioate + ATP + UDP-N-acetylmuramoyl-L-alanyl-D-glutamate => ADP + H+ + Phosphate + UDP-N-acetylmuramoyl-L-alanyl-D-gamma-glutamyl-meso-2,6-diaminopimelate | cytosol | 6.3.2.13 | WP_011890988.1 | -
Alpha-D-glucose cytidylyltransferase | CTP + D-Glucose 1-phosphate + H+ <=> Diphosphate + CDP-glucose | cytosol | 2.7.7.33 | - | -
CDP glucose 4 6 dehydratase | CDP-glucose => H2O + CDP-4-dehydro-6-deoxy-D-glucose | cytosol | 4.2.1.45 | - | -
CDP 4 dehydro 6 deoxyglucose reductase | H+ + NADH + CDP-4-dehydro-6-deoxy-D-glucose => H2O + NAD+ + CDP-4-dehydro-3-6-dideoxy-D-glucose | cytosol | - | - | -
CDP abequose synthase | H+ + NADH + CDP-4-dehydro-3-6-dideoxy-D-glucose => NAD+ + CDP-abequose | cytosol | - | - | -
Abequosyl transferase | CDP-abequose + Undecaprenyl diphosphate galactose-rhamnose-mannose => CDP + H+ + Undecaprenyl diphosphate galactose-rhamnose-mannose-abequose | cytosol | - | - | -
O-antigen Acetyl-Transferase | Acetyl-CoA + Undecaprenyl diphosphate galactose-rhamnose-mannose-abequose => CoA + Undecaprenyl diphosphate galactose-rhamnose-mannose-abequose-acetyl | cytosol | - | - | -
Glucose-1-phosphate thymidylyltransferase | DTTP + D-Glucose 1-phosphate + H+ => DTDPglucose + Diphosphate | cytosol | 2.7.7.24 | WP_011889718.1 | -
DTDPglucose 4,6-dehydratase | DTDPglucose => DTDP-4-dehydro-6-deoxy-D-glucose + H2O | cytosol | 4.2.1.46 | WP_011889721.1 or WP_011890520.1 | -
DTDP-4-dehydrorhamnose 3,5-epimerase | DTDP-4-dehydro-6-deoxy-D-glucose => DTDP-4-dehydro-6-deoxy-L-mannose | cytosol | 5.1.3.13 | WP_011889719.1 | -
DTDP-4-dehydrorhamnose reductase | DTDP-4-dehydro-6-deoxy-L-mannose + H+ + NADPH => DTDP-L-rhamnose + NADP+ | cytosol | 1.1.1.133 | WP_011889720.1 | -
Rhamnosyl transferase | DTDP-L-rhamnose + Undecaprenyl diphosphate galactose => DTDP + H+ + Undecaprenyl diphosphate galactose-rhamnose | cytosol | - | - | -
Mannosyl transferase | GDP-D-mannose + Undecaprenyl diphosphate galactose-rhamnose => GDP + H+ + Undecaprenyl diphosphate galactose-rhamnose-mannose | cytosol | - | - | -
UTP-glucose-1-phosphate uridylyltransferase (irreversible) | D-Glucose 1-phosphate + H+ + UTP => Diphosphate + UDPglucose | cytosol | 2.7.7.9 | WP_011890357.1 | -
UDPglucose 6-dehydrogenase | H2O + 2 NAD+ + UDPglucose => 3 H+ + 2 NADH + UDP-D-glucuronate | cytosol | 1.1.1.22 | WP_011890184.1 | -
Glutamine-fructose-6-phosphate transaminase | D-Fructose 6-phosphate + L-Glutamine => D-Glucosamine 6-phosphate + L-Glutamate | cytosol | 2.6.1.16 | WP_011889394.1 | -
Phosphoglucosamine mutase | D-Glucosamine 1-phosphate <=> D-Glucosamine 6-phosphate | cytosol | 5.4.2.10 | - | -
Glutamate racemase | D-Glutamate <=> L-Glutamate | cytosol | 5.1.1.3 | WP_011890751.1 | -
Mannose-1-phosphate guanylyltransferase (GDP) | GDP + H+ + D-Mannose 1-phosphate => GDP-D-mannose + Phosphate | cytosol | 2.7.7.22 | WP_011889723.1 or WP_081424423.1 | -
GDP-mannose mannosyl hydrolase | GDP-D-mannose + H2O => GDP + H+ + D-Mannose | cytosol | - | - | -
Murein D,D-carboxypeptidase (murein5px4p) (periplasm) | H2O + Two disacharide linked murein units, pentapeptide crosslinked tetrapeptide (A2pm->D-ala) (middle of chain) => D-Alanine + Two disacharide linked murein units, tetrapeptide corsslinked tetrapeptide (A2pm->D-ala) (middle of chain) | extracellular space | 3.4.16.4 | WP_011889987.1 | -
Murein D,D-carboxypeptidase (murein5px4px4p) (periplasm) | H2O + Three disacharide linked murein units (pentapeptide crosslinked tetrapeptide (A2pm->D-ala) tetrapeptide corsslinked tetrapeptide (A2pm->D-ala)) (middle of chain) => D-Alanine + Three disacharide linked murein units (tetrapeptide crosslinked tetrapeptide (A2pm->D-ala) & tetrapeptide corsslinked tetrapeptide (A2pm->D-ala)) (middle of chain) | extracellular space | 3.4.16.4 | WP_011889987.1 | -
Murein D,D-carboxypeptidase (murein5p5p) (periplasm) | H2O + Two linked disacharide pentapeptide murein units (uncrosslinked, middle of chain) => D-Alanine + Two linked disacharide pentapeptide and tetrapeptide murein units (uncrosslinked, middle of chain) | extracellular space | 3.4.16.4 | WP_011889987.1 | -
Murein D,D-carboxypeptidase (murein5p4p) (periplasm) | H2O + Two linked disacharide pentapeptide and tetrapeptide murein units (uncrosslinked, middle of chain) => D-Alanine + Two linked disacharide tetrapeptide murein units (uncrosslinked, middle of chain) | extracellular space | 3.4.16.4 | WP_011889987.1 | -
Murein D,D-carboxypeptidase (murein5p3p) (periplasm) | H2O + Two linked disacharide pentapeptide and tripeptide murein units (uncrosslinked, middle of chain) => D-Alanine + Two linked disacharide tetrapeptide and tripeptide murein units (uncrosslinked, middle of chain) | extracellular space | 3.4.16.4 | WP_011889987.1 | -
Myo-inositol 1-phosphatase | H2O + 1D-myo-Inositol 1-phosphate => Myo-Inositol + Phosphate | cytosol | 3.1.3.25 | WP_011890662.1 | -
Undecaprenyl-diphosphatase | H2O + Undecaprenyl diphosphate => H+ + Phosphate + Undecaprenyl phosphate | cytosol | - | WP_011889742.1 | -
Undecaprenol-phosphate galactosephosphotransferase | 2 H+ + Undecaprenyl phosphate + UDPgalactose => UMP + Undecaprenyl diphosphate galactose | cytosol | - | - | -
Undecaprenyl phosphate 4-amino-4-deoxy L-arabinose synthase | Undecaprenyl phosphate + Uridine 5''-diphospho-{beta}-4-deoxy-4-amino-L-arabinose => Undecaprenyl phosphate-4-amino-4-deoxy-L-arabinose + UDP | cytosol | - | WP_011889762.1 | -

Subsystem: Cell Envelope Biosynthesis